Taurine and hypotaurine metabolism - 'Nostoc azollae' 0708
KEGG pathway naz00430
Organism: 'Nostoc azollae' 0708 (Prokaryotes > Bacteria > Cyanobacteriota > Trichormus)
Derived from the reference map by orthology, which does not show that the pathway is active here.
Only part of this genome's gene assignments is listed here.
Class: Metabolism > Metabolism of other amino acids

[Reactions]
Acetyl phosphate <=> Acetate. ATP + Acetate <=> ADP + Acetyl phosphate (R00315, EC 2.7.2.1). Catalysed by acetate kinase: Aazo_0354.
L-Alanine <=> Pyruvate. L-Alanine + NAD+ + H2O <=> Pyruvate + Ammonia + NADH + H+ (R00396, EC 1.4.1.1). Catalysed by alanine dehydrogenase: Aazo_3584.
